Organism: Ceratophyllum demersum
Source: MapMan bin assignment (PLAZA 5.0)

Genes assigned to this bin (3):
- CDE11G1123
- CDE04G1513
- CDE06G2525

MapMan bin: Cell wall organisation > lignin > monolignol glycosylation and deglycosylation > coniferin beta-glucosidase
Identifier: 21.6.3.2
Parent bin: Cell wall organisation > lignin > monolignol glycosylation and deglycosylation
